Organism: Phyllostachys edulis
Source: MapMan bin assignment (PLAZA 5.0)

3-hydroxyisobutyrate dehydrogenase (1):
PH02Gene27148

Methylmalonate-semialdehyde dehydrogenase (3):
PH02Gene43685, PH02Gene48695, PH02Gene50340

MapMan bin: Amino acid metabolism > degradation > branched-chain amino acid > valine
Identifier: 4.2.7.6
Parent bin: Amino acid metabolism > degradation > branched-chain amino acid
Child terms with annotated genes: Amino acid metabolism > degradation > branched-chain amino acid > valine > 3-hydroxyisobutyrate dehydrogenase (1); Amino acid metabolism > degradation > branched-chain amino acid > valine > methylmalonate-semialdehyde dehydrogenase (3)
